3-deoxy-D-manno-octulosonate biosynthesis in Hymenobacter glacialis

Class: Carbohydrate biosynthesis. Proteins placed by automatic annotation (unreviewed entries).

Sub-pathway: 3-deoxy-D-manno-octulosonate from D-ribulose 5-phosphate
Step 2 of 3: 3-deoxy-8-phosphooctulonate synthase (EC 2.5.1.55). Genes: BEN48_04895 (A0A1G1SUL0)
  D-arabinose 5-phosphate + phosphoenolpyruvate + H2O = 3-deoxy-alpha-D-manno-2-octulosonate-8-phosphate + phosphate [RHEA:14053]
